L-asparagine biosynthesis II

Organism: Aquilegia coerulea
Source: AcoeruleaCyc enzyme list, placed on PMN pathways by enzyme name (computationally predicted pathway/genome database)

Reactions in order:
1. ATP + L-aspartate + ammonium => diphosphate + AMP + L-asparagine + H+ (EC 6.3.1.1; ASNSYNA-RXN)
   enzyme: asparagine synthetase, encoded by Aqcoe6G086800, Aqcoe3G063900, Aqcoe1G415100

Genes (3): Aqcoe6G086800, Aqcoe3G063900, Aqcoe1G415100

Identifier: ASPARAGINESYN-PWY
Synonyms: L-asparagine - L-aspartate pathway
Pathway class: L-asparagine Biosynthesis
Part of: superpathway of L-asparagine biosynthesis
Evidence in the reference record: experimental
